Poly(ribitol phosphate) teichoic acid biosynthesis in Candidatus Kurthia intestinigallinarum

Class: Cell wall biogenesis. Proteins placed by automatic annotation (unreviewed entries).

Member: D-ribitol-5-phosphate cytidylyltransferase (EC 2.7.7.40). Genes: tarI (QI30_11960, A0A433RU08)
  D-ribitol 5-phosphate + CTP + H(+) = CDP-L-ribitol + diphosphate [RHEA:12456]
Member: ribitol-5-phosphate 2-dehydrogenase (NADP(+)) (EC 1.1.1.405). Genes: tarJ (QI30_11955, A0A433RTY2)
  D-ribitol 5-phosphate + NADP(+) = D-ribulose 5-phosphate + NADPH + H(+) [RHEA:19921]
